Organism: Synechococcus lacustris str. Tous. Proteins placed by automatic annotation (unreviewed entries).

Member: gamma-glutamyltransferase (EC 2.3.2.2); glutathione gamma-glutamate hydrolase (EC 3.4.19.13). Genes: ggt (C7K08_05065, A0A2P7EFL4)
  an N-terminal (5-L-glutamyl)-[peptide] + an alpha-amino acid = 5-L-glutamyl amino acid + an N-terminal L-alpha-aminoacyl-[peptide] [RHEA:23904]
  glutathione + H2O = L-cysteinylglycine + L-glutamate [RHEA:28807]
  an S-substituted glutathione + H2O = an S-substituted L-cysteinylglycine + L-glutamate [RHEA:59468]

Pathway: glutathione metabolism (sulfur metabolism) in Synechococcus lacustris str. Tous.
